A KEGG organism pathway
Organism: Castellaniella sp. MT123 (Prokaryotes > Bacteria > Betaproteobacteria > Castellaniella)
The steps and any description are KEGG's general ones. This genome's genes are matched to them by orthology.
Only part of this genome's gene assignments is listed here.

[Reactions]
* [Dihydrolipoyllysine-residue succinyltransferase] S-glutaryldihydrolipoyllysine => Glutaryl-CoA. Glutaryl-CoA + Enzyme N6-(dihydrolipoyl)lysine <=> CoA + [Dihydrolipoyllysine-residue succinyltransferase] S-glutaryldihydrolipoyllysine (R02571, EC 2.3.1.61). Catalysed by 2-oxoglutarate dehydrogenase E2 component (dihydrolipoamide succinyltransferase): odhB (ABCV34_01725).
* Enzyme N6-(dihydrolipoyl)lysine => Enzyme N6-(lipoyl)lysine. Enzyme N6-(dihydrolipoyl)lysine + NAD+ <=> Enzyme N6-(lipoyl)lysine + NADH + H+ (R07618, EC 1.8.1.4). Catalysed by dihydrolipoyl dehydrogenase: lpdA (ABCV34_01730).

Name of this pathway: Lysine degradation - Castellaniella sp. MT123
KEGG pathway cast00310
Class: Metabolism > Amino acid metabolism
